A KEGG organism pathway
Organism: Leptonychotes weddellii (Weddell seal) (Eukaryotes > Animals > Mammals > Carnivora)
Genes are placed on KEGG's reference pathway by orthology. The organism may not use every step.

Interactions and regulation (reference wiring, genes placed by orthology)
  TLR5 activates NFKB1/RELA.
  NFKB1/RELA induces expression of TNF.
  TLR2 activates NFKB1/RELA.
  TLR4 activates NFKB1/RELA.
  IFNG activates IFNGR1/IFNGR2.
  IFNGR1/IFNGR2 activates STAT1.
  STAT1 induces expression of TBX21.
  TBX21 inhibits and induces expression of IL4 and IL5.
  TBX21 induces expression of IL12RB2.
  IL12RB2 activates STAT4.
  IL12RB2 indirectly induces expression of IL18R1/IL18RAP.
  STAT4 induces expression of IL2.
  IL18R1/IL18RAP indirectly activates JUN and NFKB1/RELA.
  JUN induces expression of IFNG.
  NFKB1/RELA induces expression of IFNG.
  IL18 activates IL18R1/IL18RAP.
  NFKB1/RELA induces expression of IL12A/IL12B.
  IL12A/IL12B activates IL12RB2 and IL12RB1.
  IL12RB1 activates STAT4.
  IL12RB1 indirectly induces expression of IL18R1/IL18RAP.
  TGFB1/TGFB2/TGFB3 indirectly activates SMAD2/SMAD3.
  IL6 indirectly activates STAT3.
  STAT3 induces expression of IL21.
  IL21 activates IL21R.
  IL21R activates STAT3.
  STAT3 indirectly activates IL23R.
  IL23R activates STAT3.
  STAT3 induces expression of RORC and RORA.
  RORA induces expression of IL17A/IL17F and IL22.
  RORC induces expression of IL17A/IL17F and IL22.
  FOXP3 inhibits RORC.
  IL23A activates IL23R and IL12RB1.
  IL12RB1 activates STAT3.
  IL4 activates IL4R and IL2RG.
  IL2RG activates STAT6.
  STAT6 induces expression of GATA3 and IL10.
  GATA3 indirectly induces expression of IL4.
  GATA3 induces expression of IL5 and IL13.
  GATA3 indirectly inhibits IFNG.
  IL4R activates STAT6.
  MAF induces expression of IL4.
  TGFB1/TGFB2/TGFB3 indirectly activates FOXP3.

Genes
  NFKB1 (102732435): nuclear factor NF-kappa-B p105 subunit-like [K02580]
  TNF (102743506): tumor necrosis factor [K03156]
  IL1A (102740423): interleukin-1 alpha isoform X1 [K04383]
  JUN (102727222): transcription factor AP-1 [K04448]
  SMAD2 (102730764): mothers against decapentaplegic homolog 2 [K04500]
  IL1B (102739919): interleukin-1 beta [K04519]
  IFNG (102733689): interferon gamma [K04687]
  STAT3 (102748936): signal transducer and activator of transcription 3 [K04692]
  RELA (102739707): transcription factor p65 [K04735]
  IL12RB1 (102726737): interleukin-12 receptor subunit beta-1 isoform X1 [K05063]
  IL12RB2 (102743915): interleukin 12 receptor beta-2 [K05064]
  IL23R (102741379): interleukin 23 receptor [K05065]
  IL2RG (102741990): cytokine receptor common subunit gamma isoform X1 [K05070]
  IL4R (102741941): interleukin-4 receptor subunit alpha isoform X1 [K05071]
  IL21R (102733616): interleukin-21 receptor isoform X1 [K05075]
  IFNGR1 (102725692): LOW QUALITY PROTEIN: interferon gamma receptor 1 [K05132]
  IFNGR2 (102748762): interferon gamma receptor 2 [K05133]
  IL18R1 (102741891): interleukin-18 receptor 1 isoform X1 [K05173]
  IL18RAP (102743719): interleukin-18 receptor accessory protein [K05174]
  IL6 (102745902): interleukin-6 isoform X1 [K05405]
  IL12A (102738603): interleukin-12 subunit alpha [K05406]
  IL12B (102740807): interleukin-12 subunit beta [K05425]
  IL23A (102739313): interleukin-23 subunit alpha isoform X1 [K05426]
  IL5 (102751032): interleukin-5 [K05428]
  IL2 (102742200): interleukin-2 [K05429]
  IL4 (102750729): interleukin-4 [K05430]
  IL21 (102741895): interleukin 21 [K05434]
  IL13 (102728526): interleukin 13 [K05435]
  IL10 (102744308): interleukin-10 [K05443]
  IL22 (102732893): interleukin 22 [K05445]
  IL18 (102742078): interleukin-18 isoform X1 [K05482]
  IL17A (102747729): interleukin 17A [K05489]
  IL17F (102748624): interleukin 17F [K05494]
  102733188: HLA class II histocompatibility antigen, DP alpha 1 chain-like isoform X1 [K06752]
  102734456: HLA class II histocompatibility antigen, DO alpha chain [K06752]
  102740784: HLA class II histocompatibility antigen, DR alpha chain [K06752]
  102741082: DLA class II histocompatibility antigen, DR-1 beta chain isoform X1 [K06752]
  102747192: HLA class II histocompatibility antigen, DQ alpha 1 chain-like [K06752]
  102747485: HLA class II histocompatibility antigen, DQ beta 2 chain isoform X1 [K06752]
  102748173: H-2 class II histocompatibility antigen, E-S beta chain-like [K06752]
  102748462: HLA class II histocompatibility antigen, DO beta chain isoform X2 [K06752]
  102750166: HLA class II histocompatibility antigen, DM beta chain [K06752]
  102750454: HLA class II histocompatibility antigen, DM alpha chain [K06752]
  RORA (102745637): RAR-related orphan receptor alpha [K08532]
  RORC (102743977): RAR-related orphan receptor gamma [K08534]
  MAF (102732108): transcription factor Maf [K09035]
  TLR2 (102737828): LOW QUALITY PROTEIN: toll-like receptor 2 [K10159]
  TLR4 (102749618): toll-like receptor 4 [K10160]
  FOXP3 (102735586): forkhead box P3 [K10163]
  NOD2 (102747207): nucleotide-binding oligomerization domain-containing protein 2 [K10165]
  TBX21 (102735811): T-box protein 21 [K10166]
  TLR5 (102729859): toll-like receptor 5 [K10168]
  STAT1 (102731818): signal transducer and activator of transcription 1-alpha/beta [K11220]
  STAT4 (102739329): signal transducer and activator of transcription 4 [K11222]
  STAT6 (102750407): signal transducer and activator of transcription 6 [K11225]
  TGFB1 (102747528): transforming growth factor beta-1 proprotein [K13375]
  TGFB2 (102727105): transforming growth factor beta-2 proprotein isoform X1 [K13376]
  TGFB3 (102738835): transforming growth factor beta-3 proprotein isoform X1 [K13377]
  GATA3 (102735797): GATA-binding protein 3 [K17895]
  SMAD3 (102730318): mothers against decapentaplegic homolog 3 [K23605]

The pathway described above: Inflammatory bowel disease - Leptonychotes weddellii (Weddell seal)
KEGG pathway lww05321
Class: Human Diseases > Immune disease
